Oxidative phosphorylation in Rathayibacter tanaceti

Class: Energy metabolism. Proteins placed by automatic annotation (unreviewed entries).

Member: cytochrome-c oxidase (EC 7.1.1.9). Genes: ctaD (ACH61_02285, A0A162GP26)
  4 Fe(II)-[cytochrome c] + O2 + 8 H(+)(in) = 4 Fe(III)-[cytochrome c] + 2 H2O + 4 H(+)(out) [RHEA:11436]
